Hydrogen sulfide biosynthesis in Sinomicrobium oceani

Class: Sulfur metabolism. Proteins placed by automatic annotation (unreviewed entries).

Sub-pathway: sulfite from sulfate
Step 2 of 3: adenylyl-sulfate kinase (EC 2.7.1.25). Genes: cysC (SAMN02927921_03026, A0A1K1QZL4)
  adenosine 5'-phosphosulfate + ATP = 3'-phosphoadenylyl sulfate + ADP + H(+) [RHEA:24152]
